A KEGG organism pathway
Organism: Porphyrobacter sp. LM 6 (Prokaryotes > Bacteria > Alphaproteobacteria > Porphyrobacter)
Projected from a reference pathway through KEGG orthologs, so not all of it need apply to this organism.

Genes:
BG023_11863: 7-alpha-hydroxysteroid dehydrogenase [K00076; EC 1.1.1.159]

Compounds on the reference map, across all species:
Cholic acid; Glycocholate; Chenodeoxycholate; Lithocholic acid; Deoxycholic acid; Taurocholate; Chenodeoxycholoyl-CoA; Taurochenodeoxycholate; Glycochenodeoxycholate; Ursodiol; Murideoxycholate; Hyodeoxycholate; Ursocholate; 12-Epideoxycholic acid; alpha-Muricholate; Hyocholate; Vulpecholate; alpha-Phocaecholic acid; beta-Phocaecholate; Bitocholate; Isolithocholate; Isochenodeoxycholate; Isoursodeoxycholate; Allochenodeoxycholate; Avicholate; Haemulcholate; Allodeoxycholate; Ursodeoxycholoyl-CoA; beta-Muricholate; omega-Muricholate; Allocholic acid; 3beta,12alpha-Dihydroxy-5beta-cholanoate; Alloavicholate; Avideoxycholate; Cygnocholate; Lithocholoyl-CoA

This pathway is Secondary bile acid biosynthesis - Porphyrobacter sp. LM 6.
KEGG pathway porl00121
Class: Metabolism > Lipid metabolism

The secondary bile acids are derived from the primary bile acids by the enzymatic action of intestinal bacteria through the process of deconjugation and dehydroxylation. The secondary bile acids in humans include deoxycholic acid and lithocholic acid, formed from the 7alpha-dehydroxylation of cholic acid and chenodeoxycholic acid, respectively.
